MapMan bin: Vesicle trafficking > anterograde trafficking > Coat protein II (COPII) coatomer machinery > coat protein complex > Sec23/24 cargo adaptor subcomplex > component *(Sec24a/b/c)
Species: Solanum tuberosum
Database: MapMan bin assignment (Mercator4 v7, UniTato)
Identifier: 22.1.1.1.3.4
Parent bin: Vesicle trafficking > anterograde trafficking > Coat protein II (COPII) coatomer machinery > coat protein complex > Sec23/24 cargo adaptor subcomplex

Genes assigned to this bin (3):
- Soltu.DM.02G022120
- Soltu.DM.05G026390
- Soltu.DM.06G034660
